Chloroalkane and chloroalkene degradation - Wenzhouxiangella marina
KEGG pathway wma00625
Organism: Wenzhouxiangella marina (Prokaryotes > Bacteria > other Gammaproteobacteria > Wenzhouxiangella)
Derived from the reference map by orthology, which does not show that the pathway is active here.
Only part of this genome's gene assignments is listed here.
Class: Metabolism > Xenobiotics biodegradation and metabolism

## Reactions
* Chloroacetaldehyde => Chloroacetic acid. Chloroacetaldehyde + NAD+ + H2O <=> Chloroacetic acid + NADH + H+ (R05286, EC 1.2.1.3). Catalysed by aldehyde dehydrogenase (NAD+): WM2015_1981.
* trans-3-Chloro-2-propene-1-ol => trans-3-Chloroallyl aldehyde. trans-3-Chloro-2-propene-1-ol + NAD+ <=> trans-3-Chloroallyl aldehyde + NADH + H+ (R05233, EC 1.1.1.1). Catalysed by S-(hydroxymethyl)glutathione dehydrogenase / alcohol dehydrogenase: WM2015_1963; alcohol dehydrogenase, propanol-preferring: WM2015_1228.
* trans-3-Chloroallyl aldehyde => trans-3-Chloroacrylic acid. trans-3-Chloroallyl aldehyde + H2O <=> trans-3-Chloroacrylic acid + 2 H+ (R05237, EC 1.2.1.3). Catalysed by aldehyde dehydrogenase (NAD+): WM2015_1981.
* cis-3-Chloro-2-propene-1-ol => cis-3-Chloroallyl aldehyde. cis-3-Chloro-2-propene-1-ol + NAD+ <=> cis-3-Chloroallyl aldehyde + NADH + H+ (R05234, EC 1.1.1.1). Catalysed by S-(hydroxymethyl)glutathione dehydrogenase / alcohol dehydrogenase: WM2015_1963; alcohol dehydrogenase, propanol-preferring: WM2015_1228.
* cis-3-Chloroallyl aldehyde => cis-3-Chloroacrylic acid. cis-3-Chloroallyl aldehyde + H2O <=> cis-3-Chloroacrylic acid + 2 H+ (R05238, EC 1.2.1.3). Catalysed by aldehyde dehydrogenase (NAD+): WM2015_1981.
